# Chromatin organisation > post-translational histone modification > histone arginine methylation

Organism: Oryza alta
Source: MapMan bin assignment (PLAZA 5.0)

Chromatin organisation > post-translational histone modification > histone arginine methylation > histone methylase (PRMT1) (2):
GWHGAZTO097408 GWHGAZTO050964

Chromatin organisation > post-translational histone modification > histone arginine methylation > histone methylase (PRMT4) (2):
GWHGAZTO081147 GWHGAZTO093005

Chromatin organisation > post-translational histone modification > histone arginine methylation > TDRD3-TOP3B methyl-arginine reader complex (5):
- GWHGAZTO040969
- GWHGAZTO052149
- GWHGAZTO053504
- GWHGAZTO053505
- GWHGAZTO098572

Identifier: 12.3.4
Parent bin: Chromatin organisation > post-translational histone modification
Child terms with annotated genes: Chromatin organisation > post-translational histone modification > histone arginine methylation > histone methylase (PRMT1) (2); Chromatin organisation > post-translational histone modification > histone arginine methylation > histone methylase (PRMT4) (2); Chromatin organisation > post-translational histone modification > histone arginine methylation > TDRD3-TOP3B methyl-arginine reader complex (5)
